2561898.4 (emmamglass/ProbioticsAndWomensHealth): Pyrimidine metabolism
Organism: Candidatus Campylobacter infans
36 reactions and 30 genes.
The model file names no subsystems; reactions are grouped by the subsystem or pathway that their identifiers have in BiGG, VMH, KEGG or MetaCyc, so a group may be only a fragment of its pathway.
Gene identifiers with a prefix, such as loki:Lokiarch_40350, appear to be sequence matches in KEGG and can belong to other species.

- 5-Methylcytosine + H2O + H+ <-> Thymine + NH3 in the cytosol. 5-Methylcytosine aminohydrolase (EC 3.5.4.1), encoded by loki:Lokiarch_40350.
- Cytosine + H2O + H+ -> Uracil + NH3 in the cytosol. Cytosine aminohydrolase (EC 3.5.4.1), encoded by loki:Lokiarch_40350.
- H2O + 2 ATP + L-Glutamine + H2CO3 -> Carbamoylphosphate + 2 ADP + Phosphate + L-Glutamate + 2 H+ in the cytosol. CARBPSYN-RXN (EC 6.3.5.5), encoded by crx:CRECT_0362 or camp:CFT03427_0326 or ctc:CTC_01706 or haxi:HAALTHF_04080n.
- L-Aspartate + Carbamoylphosphate -> Phosphate + H+ + N-Carbamoyl-L-aspartate in the cytosol. ASPCARBTRANS-RXN (EC 2.1.3.2), encoded by caj:CIG1485E_0391.
- N-Carbamoyl-L-aspartate + H+ <-> S-Dihydroorotate + H2O in the cytosol. Dihydroorotase (EC 3.5.2.3), encoded by camz:CVIC12175_0276.
- Chinone + S-Dihydroorotate <-> Quinol + Orotate in the cytosol. (S)-dihydroorotate:quinone oxidoreductase (EC 1.3.5.2), encoded by camz:CVIC12175_0886.
- PPi + H+ + Orotidylic acid <-> Orotate + PRPP in the cytosol. OPRT (EC 2.4.2.10), encoded by caj:CIG1485E_1657.
- Orotidylic acid + H+ -> CO2 + UMP in the cytosol. ODCase (EC 4.1.1.23), encoded by clx:CLAN_1282.
- UMP + ATP + H+ <-> UDP + ADP in the cytosol. Ump Kinase (EC 2.7.4.14, 2.7.4.22, 2.7.4.4), encoded by caj:CIG1485E_1249.
- H2O + UMP -> Uridine + Phosphate in the cytosol. Rxnqt-4150 (EC 3.1.3.5), encoded by bih:BIP78_1623 or cgeo:CGEO_0281.
- ATP + UDP <-> ADP + UTP in the cytosol. ATP:UDP phosphotransferase (EC 2.7.4.6), encoded by chyo:CHH_0238.
- H2O + CTP + H+ <-> UTP + NH3 in the cytosol. CTP aminohydrolase (EC 3.5.4.13), encoded by chyo:CHH_1612.
- H2O + ATP + L-Glutamine + UTP -> ADP + Phosphate + L-Glutamate + CTP + 2 H+ in the cytosol. CTP synthase (EC 6.3.4.2), encoded by hhm:BN341_18130 or cfp:CR44_08625.
- ATP + CDP <-> ADP + CTP in the cytosol. ATP:CDP phosphotransferase (EC 2.7.4.6), encoded by chyo:CHH_0238.
- ATP + NH3 + UTP -> ADP + Phosphate + CTP + 2 H+ in the cytosol. Utp:Ammonia Ligase (Adp-Forming) (EC 6.3.4.2), encoded by hhm:BN341_18130 or cfp:CR44_08625.
- 2'-Deoxy-5-hydroxymethylcytidine-5'-diphosphate + ATP <-> 2'-Deoxy-5-hydroxymethylcytidine-5'-triphosphate + ADP in the cytosol. Atp:2'-Deoxy-5-Hydroxymethylcytidine-5'-Diphosphate Phosphotransferase (EC 2.7.4.6), encoded by chyo:CHH_0238.
- Hydracrylic acid + NADP <-> 3-Oxopropanoate + NADPH + H+ in the cytosol. 3-Hydroxypropionate:Nadp+ Oxidoreductase (EC 1.1.1.-, 1.1.1.298), encoded by chyo:CHH_0916.
- UppppU + H2O -> UTP + H+ + UMP in the cytosol. P1,P4-Bis(5'-Uridyl)-Tetraphosphate Uridylohydrolase (EC 3.6.1.17), encoded by nfn:NFRAN_0755.
- dCMP + H2O -> Deoxycytidine + Phosphate in the cytosol. 5'-Nucleotidase (Dcmp) (EC 3.1.3.-, 3.1.3.5), encoded by metl:U737_03135 or bih:BIP78_1623 or cgeo:CGEO_0281.
- H2O + CMP -> Cytidine + Phosphate in the cytosol. Cytidine-5'-Monophosphate Phosphohydrolase (EC 3.1.3.5, 3.1.3.91), encoded by bih:BIP78_1623 or cgeo:CGEO_0281.
- (2Z)-3-(carbamoylamino)prop-2-eneperoxoic acid + H2O <-> (2Z)-3-aminoprop-2-eneperoxoic acid + H+ + Carbamate in the cytosol. (Z)-3-ureidoacrylate-peracid amidohydrolase (EC 3.5.1.-, 3.5.1.110), encoded by nfn:NFRAN_0039.
- (2Z)-3-(carbamoylamino)prop-2-enoate + H2O -> (2Z)-3-aminoprop-2-enoate + H+ + Carbamate in the cytosol. Ureidoacrylate Amidohydrolase (EC 3.5.1.110), encoded by nfn:NFRAN_0039.
- trdrd + UDP <-> dUDP + trdox + H2O in the cytosol. 2'-Deoxyuridine 5'-diphosphate:oxidized-thioredoxin (EC 1.17.4.1), encoded by chyo:CHH_0070 or cff:CFF8240_1820.
- ATP + dUDP <-> ADP + dUTP in the cytosol. Dudp Phosphotransferase (EC 2.7.4.6), encoded by chyo:CHH_0238.
- dCTP + H2O + H+ <-> dUTP + NH3 in the cytosol. Dctp Deaminase (EC 3.5.4.13), encoded by chyo:CHH_1612.
- H2O + dUTP -> dUMP + PPi + 2 H+ in the cytosol. Dutp Pyrophosphatase (EC 3.6.1.19, 3.6.1.23), encoded by cgeo:CGEO_1773.
- 5-10-Methylenetetrahydrofolate + dUMP + FADH2 <-> dTMP + FAD + Tetrahydrofolate in the cytosol. 5,10-Methylenetetrahydrofolate,Nadph:Dump C-Methyltransferase (EC 2.1.1.148), encoded by clx:CLAN_1468.
- ATP + H+ + dTMP <-> ADP + dTDP in the cytosol. Thymidylate Kinase (EC 2.7.4.12, 2.7.4.13, 2.7.4.9), encoded by caj:CIG1485E_0847.
- dTDP + ATP <-> TTP + ADP in the cytosol. Dtdp Phosphotransferase (EC 2.7.4.6), encoded by chyo:CHH_0238.
- H2O + dTMP -> Thymidine + Phosphate in the cytosol. 5'-nucleotidase (dTMP) (EC 3.1.3.35, 3.1.3.5), encoded by metl:U737_03135 or bih:BIP78_1623 or cgeo:CGEO_0281.
- ATP + H+ + dUMP <-> ADP + dUDP in the cytosol. ATP:dUMP phosphotransferase (EC 2.7.4.4, 2.7.4.9), encoded by caj:CIG1485E_0847.
- H2O + dUMP -> Deoxyuridine + Phosphate in the cytosol. 5'-Nucleotidase (Dump) (EC 3.1.3.5), encoded by metl:U737_03135 or bih:BIP78_1623 or cgeo:CGEO_0281.
- ATP + Deoxyuridine <-> ADP + H+ + dUMP in the cytosol. ATP:deoxyuridine 5'-phosphotransferase (EC 2.7.1.21), no gene assigned.
- CDP + trdrd <-> dCDP + H2O + trdox in the cytosol. 2'-Deoxycytidine diphosphate:oxidized-thioredoxin 2'-oxidoreductase (EC 1.17.4.1), encoded by chyo:CHH_0070 or cff:CFF8240_1820.
- ATP + dCDP <-> ADP + dCTP in the cytosol. Dcdp Phosphotransferase (EC 2.7.4.6), encoded by chyo:CHH_0238.
- NADPH + H+ + trdox <-> NADP + trdrd in the cytosol. Thioredoxin Reductase (Nadph) (EC 1.6.4.5, 1.8.1.9), encoded by mhad:B586_16720 or chy:CHY_0560 or chyo:CHH_0839 or caj:CIG1485E_0308.